Organism: Gossypium raimondii

Inferred computationally, by protein orthology, from the curated rice pathway; names of forms and residue numbers follow that pathway's proteins.

Steps (the source gives no order; links and order are inferred where one step's product is used by another), forming a cycle whose starting point here is arbitrary:

(1) peptidyl-prolyl cis/trans isomerization of OsIAA11
Equation: Homologues of OsIAA11 → Homologues of OsIAA11
Location: nucleoplasm
Catalyst: CYP2:IAA11, peptidyl-prolyl cis-trans isomerase activity (EC 5.2.1.8)
Where:
  Homologues of OsIAA11 = any of LOC105800579, LOC105803161, LOC105796694, LOC105804640, LOC105766652, LOC105782488
  CYP2:IAA11 = complex of LOC105780990, Homologues of OsIAA11
Followed by: step 4, step 2, step 3

(2) Interaction of CYP2 with IAA11
Equation: LOC105780990 + Homologues of OsIAA11 → CYP2:IAA11
Location: nucleoplasm
Followed by: step 1

(3) Interaction of CYP2 with IAA13
Equation: LOC105780990 + Homologues of OsIAA11 → CYP2:IAA11
Location: nucleoplasm
Followed by: step 1

(4) Interaction of cis-trans OsIAA11 conformer with the TIR1
Equation: IAA + Homologues of OsIAA11 + Homologues of TIR1 → TIR1:IAA:cis-trans OsIAA11
Location: nucleoplasm
Where:
  IAA = indole-3-acetic acid
  Homologues of TIR1 = any of LOC105790451, LOC105790782, LOC105791422, LOC105803049
  TIR1:IAA:cis-trans OsIAA11 = complex of Homologues of TIR1, Homologues of OsIAA11, IAA
Followed by: step 5

(5) Ubiquitination and degradation of cis-trans OsIAA11 conformer
Inputs: TIR1:IAA:cis-trans OsIAA11
Location: nucleoplasm

Genes (11): LOC105766652, LOC105780990, LOC105782488, LOC105790451, LOC105790782, LOC105791422, LOC105796694, LOC105800579, LOC105803049, LOC105803161, LOC105804640

Pathway: Lateral root initiation
Plant Reactome R-GRA-9030557; GO: lateral root development (GO:0048527)

Part of: Lateral root development